One carbon pool by folate - Sandaracinus amylolyticus
KEGG pathway samy00670
Organism: Sandaracinus amylolyticus (Prokaryotes > Bacteria > Myxococcota > Sandaracinus)
Derived from the reference map by orthology, which does not show that the pathway is active here.
Class: Metabolism > Metabolism of cofactors and vitamins

[C1-unit interconversion, prokaryotes (module M00140, complete in this genome)]
(1) Tetrahydrofolate <=> 5,10-Methylenetetrahydrofolate. 5,10-Methylenetetrahydrofolate + Glycine + H2O <=> Tetrahydrofolate + L-Serine (R00945, EC 2.1.2.1). Catalysed by glycine hydroxymethyltransferase: DB32_004249.
(2) 5,10-Methylenetetrahydrofolate <=> 5,10-Methenyltetrahydrofolate. 5,10-Methylenetetrahydrofolate + NADP+ <=> 5,10-Methenyltetrahydrofolate + NADPH (R01220, EC 1.5.1.5). Catalysed by methylenetetrahydrofolate dehydrogenase (NADP+) / methenyltetrahydrofolate cyclohydrolase: DB32_003729.
(3) 5,10-Methenyltetrahydrofolate <=> 10-Formyltetrahydrofolate. 5,10-Methenyltetrahydrofolate + H2O <=> 10-Formyltetrahydrofolate + H+ (R01655, EC 3.5.4.9). Catalysed by methylenetetrahydrofolate dehydrogenase (NADP+) / methenyltetrahydrofolate cyclohydrolase: DB32_003729.
(4) 10-Formyltetrahydrofolate <=> Tetrahydrofolate. Tetrahydrofolate + Formate + ATP <=> ADP + Orthophosphate + 10-Formyltetrahydrofolate (R00943, EC 6.3.4.3). Catalysed by formate--tetrahydrofolate ligase: DB32_005249.

[Methionine degradation (module M00035, complete in this genome)]
(1) L-Methionine => S-Adenosyl-L-methionine. Orthophosphate + Diphosphate + S-Adenosyl-L-methionine <=> ATP + L-Methionine + H2O (R00177, EC 2.5.1.6). Catalysed by S-adenosylmethionine synthetase: DB32_000329, DB32_007373.
(2) S-Adenosyl-L-methionine => S-Adenosyl-L-homocysteine. S-Adenosyl-L-methionine + DNA cytosine <=> S-Adenosyl-L-homocysteine + 5-Methylcytosine in DNA (R04858, EC 2.1.1.37). Catalysed by DNA (cytosine-5)-methyltransferase 1: DB32_003192, DB32_005997.
(3) S-Adenosyl-L-homocysteine => L-Homocysteine. S-Adenosyl-L-homocysteine + H2O <=> Adenosine + L-Homocysteine (R00192, EC 3.13.2.1). Catalysed by adenosylhomocysteinase: DB32_002633.
(4) L-Serine + L-Homocysteine => L-Cystathionine. L-Serine + L-Homocysteine <=> L-Cystathionine + H2O (R01290, EC 4.2.1.22). Catalysed by cystathionine beta-synthase: DB32_001683.

[Further reactions]
* L-Cystathionine => L-Cysteine. L-Cystathionine + H2O <=> L-Cysteine + Ammonia + 2-Oxobutanoate (R01001, EC 4.4.1.1). Catalysed by cystathionine gamma-lyase: DB32_000928.
* 5-Methyltetrahydrofolate <=> Tetrahydrofolate. 5-Methyltetrahydrofolate + L-Homocysteine <=> Tetrahydrofolate + L-Methionine (R00946, EC 2.1.1.13). Catalysed by 5-methyltetrahydrofolate--homocysteine methyltransferase: DB32_004846; methionine synthase / methylenetetrahydrofolate reductase (NADH): DB32_004362.
* Tetrahydrofolate <=> 5,10-Methylenetetrahydrofolate. [Protein]-S8-aminomethyldihydrolipoyllysine + Tetrahydrofolate <=> Dihydrolipoylprotein + 5,10-Methylenetetrahydrofolate + Ammonia (R04125, EC 2.1.2.10). Catalysed by glycine cleavage system T protein (aminomethyltransferase): DB32_005156.
* 5,10-Methylenetetrahydrofolate <=> Dihydrofolate. dUMP + 5,10-Methylenetetrahydrofolate <=> Dihydrofolate + dTMP (R02101, EC 2.1.1.45). Catalysed by thymidylate synthase: DB32_001077.
* Dihydrofolate <=> Tetrahydrofolate. Tetrahydrofolate + NAD+ <=> Dihydrofolate + NADH + H+ (R00936, EC 1.5.1.3). Catalysed by dihydrofolate reductase: DB32_001078.
* Dihydrofolate <=> Tetrahydrofolate. Tetrahydrofolate + NADP+ <=> Dihydrofolate + NADPH + H+ (R00939, EC 1.5.1.3). Catalysed by dihydrofolate reductase: DB32_001078.
* 5,10-Methylenetetrahydrofolate => 5-Methyltetrahydrofolate. 5-Methyltetrahydrofolate + NAD+ <=> 5,10-Methylenetetrahydrofolate + NADH + H+ (R07168, EC 1.5.1.54). Catalysed by methionine synthase / methylenetetrahydrofolate reductase (NADH): DB32_004362.
* 5,10-Methenyltetrahydrofolate => Folinic acid. Folinic acid <=> 5,10-Methenyltetrahydrofolate + H2O (R02300, EC 2.1.2.10). Catalysed by glycine cleavage system T protein (aminomethyltransferase): DB32_005156.
* Folinic acid => 5,10-Methenyltetrahydrofolate. ATP + Folinic acid + H+ <=> ADP + Orthophosphate + 5,10-Methenyltetrahydrofolate (R02301, EC 6.3.3.2). Catalysed by 5-formyltetrahydrofolate cyclo-ligase: DB32_002896.
* 5,10-Methenyltetrahydrofolate => Tetrahydrofolate. 5'-Phosphoribosylglycinamide + 5,10-Methenyltetrahydrofolate + H2O <=> 5'-Phosphoribosyl-N-formylglycinamide + Tetrahydrofolate (R04326, EC 2.1.2.2). Catalysed by phosphoribosylglycinamide formyltransferase 1: DB32_000408, DB32_004518.
* 10-Formyltetrahydrofolate => Tetrahydrofolate. 10-Formyltetrahydrofolate + H2O <=> Formate + Tetrahydrofolate (R00944, EC 3.5.1.10). Catalysed by formyltetrahydrofolate deformylase: DB32_000409.
* 10-Formyltetrahydrofolate <=> Tetrahydrofolate. 10-Formyltetrahydrofolate + 5'-Phosphoribosylglycinamide <=> Tetrahydrofolate + 5'-Phosphoribosyl-N-formylglycinamide (R04325, EC 2.1.2.2). Catalysed by phosphoribosylglycinamide formyltransferase 1: DB32_000408, DB32_004518.
* 10-Formyltetrahydrofolate <=> Tetrahydrofolate. 10-Formyltetrahydrofolate + 1-(5'-Phosphoribosyl)-5-amino-4-imidazolecarboxamide <=> Tetrahydrofolate + 1-(5'-Phosphoribosyl)-5-formamido-4-imidazolecarboxamide (R04560, EC 2.1.2.3). Catalysed by phosphoribosylaminoimidazolecarboxamide formyltransferase / IMP cyclohydrolase: DB32_002231.
* Folate => Tetrahydrofolate. Tetrahydrofolate + 2 NAD+ <=> Folate + 2 NADH + 2 H+ (R00937, EC 1.5.1.3). Catalysed by dihydrofolate reductase: DB32_001078.
* Folate => Tetrahydrofolate. Tetrahydrofolate + 2 NADP+ <=> Folate + 2 NADPH + 2 H+ (R00940, EC 1.5.1.3). Catalysed by dihydrofolate reductase: DB32_001078.
* Folate <=> Dihydrofolate. Dihydrofolate + NAD+ <=> Folate + NADH + H+ (R02235, EC 1.5.1.3). Catalysed by dihydrofolate reductase: DB32_001078.
* Folate <=> Dihydrofolate. Dihydrofolate + NADP+ <=> Folate + NADPH + H+ (R02236, EC 1.5.1.3). Catalysed by dihydrofolate reductase: DB32_001078.

[Other genes on the map]
* DB32_005158: Glycine dehydrogenase [K00282; EC 1.4.4.2]
* DB32_008691: Glycine dehydrogenase [K00283; EC 1.4.4.2]
* DB32_005885: Dihydrolipoamide dehydrogenase [K00382; EC 1.8.1.4]
* DB32_005157: Glycine cleavage system H protein [K02437]

[Modules complete in this genome]
* Methionine degradation (M00035)
* C1-unit interconversion, prokaryotes (M00140)
* Cysteine biosynthesis, homocysteine + serine => cysteine (M00338)
* Glycine cleavage system (M00621)
